One subsystem of EMBL GEMs Denitrobacterium detoxificans NPOH1, a genome-scale metabolic model of Denitrobacterium detoxificans NPOH1: 100 reactions and 71 genes.
The model file names no subsystems; reactions are grouped by the subsystem or pathway that their identifiers have in BiGG, VMH, KEGG or MetaCyc, so a group may be only a fragment of its pathway.

- 4-amino-4-deoxychorismate => 4-Aminobenzoate + H+ + Pyruvate in the cytosol. 4-aminobenzoate synthase (EC 4.1.3.38), encoded by WP_066661495.1.
- 4-Aminobenzoate + 6-hydroxymethyl-dihydropterin pyrophosphate => Dihydropteroate + Diphosphate in the cytosol. Dihydropteroate synthase (EC 2.5.1.15), encoded by WP_066660530.1.
- ATP + Dihydropteroate + L-Glutamate => ADP + 7,8-Dihydrofolate + H+ + Phosphate in the cytosol. Dihydrofolate synthase (EC 6.3.2.17), encoded by WP_066660530.1 or WP_066665187.1.
- 7,8-Dihydrofolate + H+ + NADPH <=> NADP+ + 5,6,7,8-Tetrahydrofolate in the cytosol. Dihydrofolate reductase (EC 1.5.1.3), no gene assigned.
- Glyceraldehyde 3-phosphate + H+ + Pyruvate => CO2 + 1-deoxy-D-xylulose 5-phosphate in the cytosol. 1-deoxy-D-xylulose 5-phosphate synthase (EC 2.2.1.7), encoded by WP_066664913.1.
- 1-deoxy-D-xylulose 5-phosphate + H+ + NADPH => 2-C-methyl-D-erythritol 4-phosphate + NADP+ in the cytosol. 1-deoxy-D-xylulose reductoisomerase (EC 1.1.1.267), encoded by WP_066661004.1.
- 2-C-methyl-D-erythritol 4-phosphate + CTP + H+ => 4-(cytidine 5'-diphospho)-2-C-methyl-D-erythritol + Diphosphate in the cytosol. 2-C-methyl-D-erythritol 4-phosphate cytidylyltransferase (EC 2.7.7.60), encoded by WP_066661171.1 or WP_082868000.1.
- 4-(cytidine 5'-diphospho)-2-C-methyl-D-erythritol + ATP => 2-phospho-4-(cytidine 5'-diphospho)-2-C-methyl-D-erythritol + ADP + H+ in the cytosol. 4-(cytidine 5'-diphospho)-2-C-methyl-D-erythritol kinase (EC 2.7.1.148), encoded by WP_082868025.1.
- 2-phospho-4-(cytidine 5'-diphospho)-2-C-methyl-D-erythritol => 2-C-methyl-D-erythritol 2,4-cyclodiphosphate + CMP in the cytosol. 2-C-methyl-D-erythritol 2,4-cyclodiphosphate synthase (EC 4.6.1.12), encoded by WP_066660505.1.
- ATP + L-Cysteine + 1-deoxy-D-xylulose 5-phosphate + L-Tyrosine => 4-Methyl-5-(2-phosphoethyl)-thiazole + L-Alanine + AMP + CO2 + H+ + H2O + Diphosphate + 4-Hydroxy-benzyl alcohol in the cytosol. Thiazole phosphate synthesis, encoded by WP_066662640.1 and WP_066664781.1.
- 2-Methyl-4-amino-5-hydroxymethylpyrimidine diphosphate + 4-Methyl-5-(2-phosphoethyl)-thiazole + H+ => Diphosphate + Thiamin monophosphate in the cytosol. Thiamine-phosphate diphosphorylase (EC 2.5.1.3), no gene assigned.
- ATP + Thiamin monophosphate => ADP + Thiamine diphosphate in the cytosol. Thiamine-phosphate kinase (EC 2.7.4.16), no gene assigned.
- L-Alanine + Pyridoxal 5'-phosphate => Pyridoxamine 5'-phosphate + Pyruvate in the cytosol. Alanine transaminase, encoded by WP_066663787.1.
- H2O + Pyridoxamine 5'-phosphate => Phosphate + Pyridoxamine in the cytosol. Hypothetical enyme (EC 3.1.3.74), no gene assigned.
- ATP + Pyridoxamine => ADP + H+ + Pyridoxamine 5'-phosphate in the cytosol. Pyridoxamine kinase (EC 2.7.1.35), encoded by WP_066663712.1.
- H2O + O2 + Pyridoxamine 5'-phosphate => Hydrogen peroxide + Ammonium + Pyridoxal 5'-phosphate in the cytosol. Pyridoxamine 5'-phosphate oxidase (EC 1.4.3.5), no gene assigned.
- D-Alanine + Pyridoxal 5'-phosphate => Pyridoxamine 5'-phosphate + Pyruvate in the cytosol. D-alanine transaminase, encoded by WP_066663787.1.
- 2-Demethylmenaquinol 8 + S-Adenosyl-L-methionine => S-Adenosyl-L-homocysteine + H+ + Menaquinol 8 in the cytosol. S-adenosylmethione:2-demthylmenaquinole methyltransferase (menaquinone 8) (EC 2.1.1.163), encoded by WP_066660559.1.
- L-Aspartate + H+ => Beta-Alanine + CO2 in the cytosol. Aspartate 1-decarboxylase (EC 4.1.1.15), encoded by WP_066662774.1.
- Beta-Alanine + ATP + (R)-Pantoate => AMP + H+ + (R)-Pantothenate + Diphosphate in the cytosol. Pantothenate synthase (EC 6.3.2.1), encoded by WP_066662323.1 or WP_066662771.1.
- ATP + (R)-Pantothenate => D-4'-Phosphopantothenate + ADP + H+ in the cytosol. Pantothenate kinase (EC 2.7.1.33), encoded by WP_066660539.1.
- L-Aspartate + Ubiquinone-8 => H+ + Iminoaspartate + Ubiquinol-8 in the cytosol. L-aspartate oxidase, encoded by WP_082867927.1.
- Dihydroxyacetone phosphate + Iminoaspartate => 2 H2O + Phosphate + Quinolinate in the cytosol. Quinolinate synthase (EC 2.5.1.72), no gene assigned.
- 2 H+ + 5-Phospho-alpha-D-ribose 1-diphosphate + Quinolinate => CO2 + Nicotinate D-ribonucleotide + Diphosphate in the cytosol. Nicotinate-nucleotide diphosphorylase (carboxylating) (EC 2.4.2.19), encoded by WP_066662018.1.
- L-Aspartate + Menaquinone 8 => H+ + Iminoaspartate + Menaquinol 8 in the cytosol. L-aspartate oxidase, encoded by WP_082867927.1.
- L-Aspartate + Fumarate => H+ + Iminoaspartate + Succinate in the cytosol. L-aspartate oxidase (EC 1.5.99), encoded by WP_066664073.1 or WP_082867927.1.
- L-Aspartate + O2 => H+ + Hydrogen peroxide + Iminoaspartate in the cytosol. L-aspartate oxidase (EC 1.4.3.16), encoded by WP_082867927.1.
- GTP + H2O => Cyclic pyranopterin monophosphate + Diphosphate in the cytosol. Cyclic pyranopterin monophosphate synthase (EC 4.1.99.18), encoded by WP_066660836.1 and WP_082868034.1.
- Cyclic pyranopterin monophosphate + Cu2+ + 2 MoaD Protein with thiocarboxylate => 5 H+ + 2 MoaD Protein with carboxylate + Molybdopterin in the cytosol. Molybdopterin synthase, no gene assigned.
- ATP + H+ + MoaD Protein with carboxylate => MoaD Protein with bound AMP + Diphosphate in the cytosol. Molybdopterin synthase sulfurylase, no gene assigned.
- IscS with bound sulfur + MoaD Protein with bound AMP + NADH => AMP + IscS sulfur acceptor protein + MoaD Protein with thiocarboxylate + NAD+ in the cytosol. MoaD sulfuration (nadh, assumed), no gene assigned.
- L-Cysteine + IscS sulfur acceptor protein => L-Alanine + IscS with bound sulfur in the cytosol. ISC Cysteine desulfuration, encoded by WP_066662355.1 or WP_066664048.1.
- ATP + H+ + Molybdopterin => Adenylated molybdopterin + Diphosphate in the cytosol. Molybdopterin adenylyltransferase (EC 2.7.7.75), encoded by WP_082867959.1.
- Molybdenum cofactor + Adenylated molybdopterin => AMP + Bis-molybdenum cofactor + Cu2+ in the cytosol. Bis-molybdenum cofactor synthase, encoded by WP_066664115.1.
- Bis-molybdenum cofactor + GTP + H+ => Bis-molybdopterin mono-guanine dinucleotide + Diphosphate in the cytosol. Bis-molybdopterin guanine dinucleotide synthase (single GDP), encoded by WP_082867938.1.
- Bis-molybdopterin mono-guanine dinucleotide + GTP + H+ => Bis-molybdopterin guanine dinucleotide + Diphosphate in the cytosol. Bis-molybdopterin guanine dinucleotide synthase, encoded by WP_082867938.1.
- 2 H+ + Molybdate + Adenylated molybdopterin => AMP + Cu2+ + H2O + Molybdenum cofactor in the cytosol. Molybdenum cofactor synthase, encoded by WP_066664115.1.
- D-Ribulose 5-phosphate => 3,4-dihydroxy-2-butanone 4-phosphate + Formate + H+ in the cytosol. 3,4-Dihydroxy-2-butanone-4-phosphate synthase (EC 4.1.99.12), encoded by WP_082867940.1.
- 4-(1-D-Ribitylamino)-5-aminouracil + 3,4-dihydroxy-2-butanone 4-phosphate => 6,7-Dimethyl-8-(1-D-ribityl)lumazine + 2 H2O + Phosphate in the cytosol. Riboflavin synthase (EC 2.5.1.78), encoded by WP_066665160.1 or (WP_066663923.1 and WP_066665160.1).
- 2 6,7-Dimethyl-8-(1-D-ribityl)lumazine => 4-(1-D-Ribitylamino)-5-aminouracil + Riboflavin in the cytosol. Riboflavin synthase (EC 2.5.1.9), encoded by WP_066663923.1 or WP_066665160.1 or (WP_066663923.1 and WP_066665160.1).
- ATP + Riboflavin => ADP + FMN + H+ in the cytosol. Riboflavin kinase (EC 2.7.1.26), encoded by WP_066662711.1.
- ATP + FMN + H+ => FAD + Diphosphate in the cytosol. FMN adenylyltransferase (EC 2.7.7.2), encoded by WP_066662711.1.
- FMN + H+ + NADH => Reduced FMN + NAD+ in the cytosol. FMN reductase (EC 1.5.1.42), encoded by WP_066660105.1.
- H+ + 1-hydroxy-2-methyl-2-(E)-butenyl 4-diphosphate + NADH => Dimethylallyl diphosphate + H2O + NAD+ in the cytosol. 1-hydroxy-2-methyl-2-(E)-butenyl 4-diphosphate reductase (dmpp) (EC 1.17.1.2), encoded by WP_066662329.1 or WP_066663186.1.
- Dimethylallyl diphosphate + Isopentenyl diphosphate => Geranyl diphosphate + Diphosphate in the cytosol. Dimethylallyltranstransferase (EC 2.5.1.1), encoded by WP_066660853.1.
- Geranyl diphosphate + Isopentenyl diphosphate => Farnesyl diphosphate + Diphosphate in the cytosol. Geranyltranstransferase (EC 2.5.1.10), encoded by WP_066660853.1.
- Farnesyl diphosphate + 5 Isopentenyl diphosphate => All-trans-Octaprenyl diphosphate + 5 Diphosphate in the cytosol. Octaprenyl pyrophosphate synthase (EC 2.5.1.90), encoded by WP_066660853.1.
- 1,4-Dihydroxy-2-naphthoate + All-trans-Octaprenyl diphosphate => 2-Demethylmenaquinone 8 + CO2 + H+ + Diphosphate in the cytosol. 1,4-dihydroxy-2-naphthoate octaprenyltransferase, encoded by WP_066662466.1.
- Farnesyl diphosphate + 8 Isopentenyl diphosphate => 8 Diphosphate + Undecaprenyl diphosphate in the cytosol. Undecaprenyl diphosphate synthase (EC 2.5.1, 2.5.1.31, 2.5.1.), encoded by WP_066664823.1.
- Isopentenyl diphosphate <=> Dimethylallyl diphosphate in the cytosol. Isopentenyl-diphosphate D-isomerase (EC 5.3.3.2), encoded by WP_066664310.1.
- ATP + GDP => AMP + H+ + Guanosine 3',5'-bis(diphosphate) in the cytosol. GDP diphosphokinase (EC 2.7.6.5), encoded by WP_082867811.1.
- H2O + Guanosine 3',5'-bis(diphosphate) => GDP + Diphosphate in the cytosol. Guanosine-3',5'-bis(diphosphate) 3'-diphosphatase (EC 3.1.7.2), encoded by WP_066661044.1.
- Oxidized glutathione + H+ + NADPH <=> 2 Reduced glutathione + NADP+ in the cytosol. Glutathione oxidoreductase (EC 1.8.1.7), no gene assigned.
- GTP + H2O => 2-Amino-4-hydroxy-6-(erythro-1,2,3-trihydroxypropyl)dihydropteridine triphosphate + Formate + H+ in the cytosol. GTP cyclohydrolase I (EC 3.5.4.16), encoded by WP_066663418.1 or WP_066664768.1.
- 2-Amino-4-hydroxy-6-(erythro-1,2,3-trihydroxypropyl)dihydropteridine triphosphate + H2O => Dihydroneopterin monophosphate + H+ + Diphosphate in the cytosol. Dihydroneopterin triphosphate pyrophosphatase (EC 3.6.1.67), encoded by WP_066660671.1 or WP_066665259.1.
- Dihydroneopterin monophosphate + H2O => Dihydroneopterin + Phosphate in the cytosol. Dihydroneopterin monophosphate dephosphorylase (EC 3.6.1.-), encoded by WP_066660671.1.
- Dihydroneopterin <=> 6-hydroxymethyl dihydropterin + Glycolaldehyde in the cytosol. Dihydroneopterin aldolase reversible (EC 4.1.2.25), encoded by WP_066665088.1.
- 6-hydroxymethyl dihydropterin + ATP => 6-hydroxymethyl-dihydropterin pyrophosphate + AMP + H+ in the cytosol. 6-hydroxymethyl-dihydropterin pyrophosphokinase (EC 2.7.6.3), no gene assigned.
- GTP + 3 H2O => 2,5-Diamino-6-(ribosylamino)-4-(3H)-pyrimidinone 5'-phosphate + Formate + 2 H+ + Diphosphate in the cytosol. GTP cyclohydrolase II (25drapp) (EC 3.5.4.25), encoded by WP_082867940.1.
- 2,5-Diamino-6-(ribosylamino)-4-(3H)-pyrimidinone 5'-phosphate + H+ + H2O => 5-Amino-6-(5'-phosphoribosylamino)uracil + Ammonium in the cytosol. Diaminohydroxyphosphoribosylaminopryrimidine deaminase (25drapp) (EC 3.5.4.26), no gene assigned.
- 5-Amino-6-(5'-phosphoribosylamino)uracil + H+ + NADPH => 5-Amino-6-(5'-phosphoribitylamino)uracil + NADP+ in the cytosol. 5-amino-6-(5-phosphoribosylamino)uracil reductase (EC 1.1.1.193), encoded by WP_082867941.1.
- 5-Amino-6-(5'-phosphoribitylamino)uracil + H2O => 4-(1-D-Ribitylamino)-5-aminouracil + Phosphate in the cytosol. Pyrimidine phosphatase (EC 3.1.3.-), no gene assigned.
- ATP + GTP => AMP + Guanosine 3'-diphosphate 5'-triphosphate + H+ in the cytosol. GTP diphosphokinase (EC 2.7.6.5), encoded by WP_082867811.1.
- Guanosine 3'-diphosphate 5'-triphosphate + H2O => GTP + Diphosphate in the cytosol. Guanosine 3'-diphosphate 5'-triphosphate 3'-diphosphatase (EC 3.1.7.2), encoded by WP_066661044.1.
- 4-Amino-5-hydroxymethyl-2-methylpyrimidine + ATP => 4-Amino-2-methyl-5-phosphomethylpyrimidine + ADP + H+ in the cytosol. Hydroxymethylpyrimidine kinase (ATP) (EC 2.7.1.49), encoded by WP_066663712.1 or WP_066665097.1.
- 4-Amino-2-methyl-5-phosphomethylpyrimidine + ATP => 2-Methyl-4-amino-5-hydroxymethylpyrimidine diphosphate + ADP in the cytosol. Phosphomethylpyrimidine kinase (EC 2.7.4.7), encoded by WP_066663712.1 or WP_066665097.1.
- Chorismate <=> Isochorismate in the cytosol. Isochorismate synthase (EC 5.4.4.2), encoded by WP_066664620.1.
- H2O + Isochorismate => 2,3-Dihydro-2,3-dihydroxybenzoate + Pyruvate in the cytosol. Isochorismatase (EC 3.3.2.1), no gene assigned.
- 2,3-Dihydro-2,3-dihydroxybenzoate + NAD+ <=> 2,3-Dihydroxybenzoate + H+ + NADH in the cytosol. 2,3-dihydro-2,3-dihydroxybenzoate dehydrogenase (EC 1.3.1.28), encoded by WP_066665092.1.
- 2,3-Dihydroxybenzoate + ATP + H+ => (2,3-Dihydroxybenzoyl)adenylate + Diphosphate in the cytosol. 2,3-dihydroxybenzoate adenylate synthase (EC 2.7.7.58), encoded by WP_066664919.1.
- 3 (2,3-Dihydroxybenzoyl)adenylate + 3 L-seryl-AMP => 6 AMP + Enterochelin + 9 H+ in the cytosol. Enterochelin synthase, no gene assigned.
- H+ + 1-hydroxy-2-methyl-2-(E)-butenyl 4-diphosphate + NADH => H2O + Isopentenyl diphosphate + NAD+ in the cytosol. 1-hydroxy-2-methyl-2-(E)-butenyl 4-diphosphate reductase (ipdp) (EC 1.17.1.2), encoded by WP_066662329.1 or WP_066663186.1.
- 3-Methyl-2-oxobutanoate + H2O + 5,10-Methylenetetrahydrofolate => 2-Dehydropantoate + 5,6,7,8-Tetrahydrofolate in the cytosol. 3-methyl-2-oxobutanoate hydroxymethyltransferase (EC 2.1.2.11), no gene assigned.
- 2-Dehydropantoate + H+ + NADPH => NADP+ + (R)-Pantoate in the cytosol. 2-dehydropantoate 2-reductase (EC 1.1.1.169), no gene assigned.
- H2O + NAD+ => AMP + 2 H+ + NMN in the cytosol. NAD diphosphatase (EC 3.6.1.9), encoded by WP_066661084.1.
- ATP + NAD+ => ADP + H+ + NADP+ in the cytosol. NAD kinase (EC 2.7.1.23), encoded by WP_066663166.1.
- ATP + Deamino-NAD+ + Ammonium => AMP + H+ + NAD+ + Diphosphate in the cytosol. NAD synthase (nh3) (EC 6.3.1.5), encoded by WP_066663371.1.
- H2O + Nicotinamide => Nicotinate + Ammonium in the cytosol. Nicotinamidase (EC 3.5.1.19), encoded by WP_066661217.1.
- ATP + H2O + Nicotinate + 5-Phospho-alpha-D-ribose 1-diphosphate => ADP + Nicotinate D-ribonucleotide + Phosphate + Diphosphate in the cytosol. Nicotinic acid mononucleotide pyrophosphorylase (EC 6.3.4.21), encoded by WP_066662991.1.
- N-((R)-4-Phosphopantothenoyl)-L-cysteine + H+ => CO2 + Pantetheine 4'-phosphate in the cytosol. Phosphopantothenoylcysteine decarboxylase (EC 4.1.1.36), encoded by WP_066662778.1.
- ATP + H+ + Pantetheine 4'-phosphate => Dephospho-CoA + Diphosphate in the cytosol. Pantetheine-phosphate adenylyltransferase (EC 2.7.7.3), encoded by WP_066661738.1.
- ATP + Dephospho-CoA => ADP + CoA + H+ in the cytosol. Dephospho-CoA kinase (EC 2.7.1.24), encoded by WP_082867911.1.
- ATP + Pyridoxal => ADP + H+ + Pyridoxal 5'-phosphate in the cytosol. Pyridoxal kinase (EC 2.7.1.35), encoded by WP_066663712.1.
- ATP + H+ + L-Serine <=> Diphosphate + L-seryl-AMP in the cytosol. (L-seryl)adenylate synthase, encoded by WP_066661971.1.
- 2-Succinyl-6-hydroxy-2,4-cyclohexadiene-1-carboxylate => H2O + O-Succinylbenzoate in the cytosol. O-succinylbenzoate-CoA synthase (EC 4.2.1.113), encoded by WP_066664609.1.
- ATP + CoA + O-Succinylbenzoate => AMP + Diphosphate + O-Succinylbenzoyl-CoA in the cytosol. O-succinylbenzoate-CoA ligase (EC 6.2.1.26), encoded by WP_082867853.1.
- O-Succinylbenzoyl-CoA => CoA + 1,4-Dihydroxy-2-naphthoate in the cytosol. Naphthoate synthase (EC 4.1.3.36), encoded by WP_066664611.1.
- 4-Hydroxy-L-threonine + ATP => ADP + H+ + O-Phospho-4-hydroxy-L-threonine in the cytosol. 4-Hydroxy-L-threonine kinase (EC 2.7.1), no gene assigned.
- H2O + O-Phospho-4-hydroxy-L-threonine => 4-Hydroxy-L-threonine + Phosphate in the cytosol. 4-Hydroxy-L-threonine synthase (EC 4.2.3.1), encoded by WP_066660320.1.
- L-Glutamate 1-semialdehyde <=> 5-Amino-4-oxopentanoate in the cytosol. Glutamate-1-semialdehyde aminotransferase (EC 5.4.3.8), encoded by WP_066661832.1.
- 2 5-Amino-4-oxopentanoate => H+ + 2 H2O + Porphobilinogen in the cytosol. Porphobilinogen synthase (EC 4.2.1.24), encoded by WP_066661827.1.
- H2O + 4 Porphobilinogen => Hydroxymethylbilane + 4 Ammonium in the cytosol. Hydroxymethylbilane synthase (EC 4.3.1.8), encoded by WP_066661820.1.
- Hydroxymethylbilane => H2O + Uroporphyrinogen III in the cytosol. Uroporphyrinogen-III synthase (EC 4.2.1.75), encoded by WP_066661822.1.
- 2 S-Adenosyl-L-methionine + Uroporphyrinogen III => 2 S-Adenosyl-L-homocysteine + Dihydrosirohydrochlorin + H+ in the cytosol. Uroporphyrinogen methyltransferase (EC 2.1.1.107), encoded by WP_066661816.1 or WP_066661822.1.
- Dihydrosirohydrochlorin + NAD+ => H+ + NADH + Sirohydrochlorin in the cytosol. Sirohydrochlorin dehydrogenase (NAD) (EC 1.3.1.76), encoded by WP_066661816.1.
- Fe2+ + Sirohydrochlorin => 3 H+ + Siroheme in the cytosol. Sirohydrochlorin ferrochelatase (EC 4.99.1.4), encoded by WP_066661816.1.
- L-Glutamyl-tRNA(Glu) + H+ + NADPH => L-Glutamate 1-semialdehyde + NADP+ + TRNA (Glu) in the cytosol. Glutamyl-tRNA reductase (EC 1.2.1.70), encoded by WP_082867864.1.
- ATP + L-Glutamate + TRNA (Glu) => AMP + L-Glutamyl-tRNA(Glu) + Diphosphate in the cytosol. Glutamyl-tRNA synthetase (EC 6.1.1.24), encoded by WP_066662227.1.
- H2O + Pyridoxine 5'-phosphate => Phosphate + Pyridoxine in the cytosol. Pyridoxine 5-phosphate phosphatase (EC 3.1.3.74), no gene assigned.
- ATP + Pyridoxine => ADP + H+ + Pyridoxine 5'-phosphate in the cytosol. Pyridoxine kinase (EC 2.7.1.35), encoded by WP_066663712.1.

Subsystem: Cofactor and Prosthetic Group Biosynthesis